A KEGG organism pathway
Organism: Peribacillus psychrosaccharolyticus (Prokaryotes > Bacteria > Bacilli > Peribacillus)
Derived from the reference map by orthology, which does not show that the pathway is active here.

Reaction sequence 1
1. 5-Phospho-alpha-D-ribose 1-diphosphate + L-Glutamine => 5-Phosphoribosylamine. 5-Phosphoribosylamine + Diphosphate + L-Glutamate <=> L-Glutamine + 5-Phospho-alpha-D-ribose 1-diphosphate + H2O (R01072, EC 2.4.2.14). Catalysed by amidophosphoribosyltransferase: I6J18_12285.
2. 5-Phosphoribosylamine => 5'-Phosphoribosylglycinamide. ATP + 5-Phosphoribosylamine + Glycine <=> ADP + Orthophosphate + 5'-Phosphoribosylglycinamide (R04144, EC 6.3.4.13). Catalysed by phosphoribosylamine---glycine ligase: purD (I6J18_12265).
3. 5'-Phosphoribosylglycinamide => 5'-Phosphoribosyl-N-formylglycinamide. 10-Formyltetrahydrofolate + 5'-Phosphoribosylglycinamide <=> Tetrahydrofolate + 5'-Phosphoribosyl-N-formylglycinamide (R04325, EC 2.1.2.2). Catalysed by phosphoribosylglycinamide formyltransferase 1: purN (I6J18_12275). Alternatively: Formate + ATP + 5'-Phosphoribosylglycinamide <=> ADP + Orthophosphate + 5'-Phosphoribosyl-N-formylglycinamide (R06974, EC 6.3.1.21). Catalysed by phosphoribosylglycinamide formyltransferase 2: purT (I6J18_12070).
4. 5'-Phosphoribosyl-N-formylglycinamide => 2-(Formamido)-N1-(5'-phosphoribosyl)acetamidine. ATP + 5'-Phosphoribosyl-N-formylglycinamide + L-Glutamine + H2O <=> ADP + Orthophosphate + 2-(Formamido)-N1-(5'-phosphoribosyl)acetamidine + L-Glutamate (R04463, EC 6.3.5.3). Catalysed by phosphoribosylformylglycinamidine synthase subunit PurS: purS (I6J18_12300); phosphoribosylformylglycinamidine synthase subunit PurQ / glutaminase: purQ (I6J18_12295); phosphoribosylformylglycinamidine synthase subunit PurL: purL (I6J18_12290).
5. 2-(Formamido)-N1-(5'-phosphoribosyl)acetamidine => Aminoimidazole ribotide. ATP + 2-(Formamido)-N1-(5'-phosphoribosyl)acetamidine <=> ADP + Orthophosphate + Aminoimidazole ribotide (R04208, EC 6.3.3.1). Catalysed by phosphoribosylformylglycinamidine cyclo-ligase: I6J18_12280.
6. Aminoimidazole ribotide => 5-Carboxyamino-1-(5-phospho-D-ribosyl)imidazole. ATP + Aminoimidazole ribotide + HCO3- <=> ADP + Orthophosphate + 5-Carboxyamino-1-(5-phospho-D-ribosyl)imidazole (R07404, EC 6.3.4.18). Catalysed by 5-(carboxyamino)imidazole ribonucleotide synthase: purK (I6J18_12315).
7. 5-Carboxyamino-1-(5-phospho-D-ribosyl)imidazole <=> 1-(5-Phospho-D-ribosyl)-5-amino-4-imidazolecarboxylate (R07405, EC 5.4.99.18). Catalysed by 5-(carboxyamino)imidazole ribonucleotide mutase: purE (I6J18_12320).
8. 1-(5-Phospho-D-ribosyl)-5-amino-4-imidazolecarboxylate <=> 1-(5'-Phosphoribosyl)-5-amino-4-(N-succinocarboxamide)-imidazole. ATP + 1-(5-Phospho-D-ribosyl)-5-amino-4-imidazolecarboxylate + L-Aspartate <=> ADP + Orthophosphate + 1-(5'-Phosphoribosyl)-5-amino-4-(N-succinocarboxamide)-imidazole (R04591, EC 6.3.2.6). Catalysed by phosphoribosylaminoimidazole-succinocarboxamide synthase: I6J18_12305.
9. 1-(5'-Phosphoribosyl)-5-amino-4-(N-succinocarboxamide)-imidazole <=> 1-(5'-Phosphoribosyl)-5-amino-4-imidazolecarboxamide. 1-(5'-Phosphoribosyl)-5-amino-4-(N-succinocarboxamide)-imidazole <=> Fumarate + 1-(5'-Phosphoribosyl)-5-amino-4-imidazolecarboxamide (R04559, EC 4.3.2.2). Catalysed by adenylosuccinate lyase: purB (I6J18_12310).
10. 1-(5'-Phosphoribosyl)-5-amino-4-imidazolecarboxamide => 1-(5'-Phosphoribosyl)-5-formamido-4-imidazolecarboxamide. 10-Formyltetrahydrofolate + 1-(5'-Phosphoribosyl)-5-amino-4-imidazolecarboxamide <=> Tetrahydrofolate + 1-(5'-Phosphoribosyl)-5-formamido-4-imidazolecarboxamide (R04560, EC 2.1.2.3). Catalysed by phosphoribosylaminoimidazolecarboxamide formyltransferase / IMP cyclohydrolase: purH (I6J18_12270).
11. 1-(5'-Phosphoribosyl)-5-formamido-4-imidazolecarboxamide <=> IMP. IMP + H2O <=> 1-(5'-Phosphoribosyl)-5-formamido-4-imidazolecarboxamide (R01127, EC 3.5.4.10). Catalysed by phosphoribosylaminoimidazolecarboxamide formyltransferase / IMP cyclohydrolase: purH.

Reaction sequence 2
1. IMP => Xanthosine 5'-phosphate. IMP + NAD+ + H2O <=> Xanthosine 5'-phosphate + NADH + H+ (R01130, EC 1.1.1.205). Catalysed by IMP dehydrogenase: guaB (I6J18_14400).
2. Xanthosine 5'-phosphate => GMP. ATP + Xanthosine 5'-phosphate + Ammonia <=> AMP + Diphosphate + GMP (R01230, EC 6.3.5.2). Catalysed by GMP synthase (glutamine-hydrolysing): guaA (I6J18_12365). Alternatively: ATP + Xanthosine 5'-phosphate + L-Glutamine + H2O <=> AMP + Diphosphate + GMP + L-Glutamate (R01231, EC 6.3.5.2). Catalysed by GMP synthase (glutamine-hydrolysing): guaA.
3. GMP <=> GDP. ATP + GMP <=> ADP + GDP (R00332, EC 2.7.4.8). Catalysed by guanylate kinase: gmk (I6J18_06980).
4. GDP <=> GTP. ATP + GDP <=> ADP + GTP (R00330, EC 2.7.4.6). Catalysed by nucleoside-diphosphate kinase: ndk (I6J18_21650).

Reaction sequence 3
1. IMP => N6-(1,2-Dicarboxyethyl)-AMP. GTP + IMP + L-Aspartate <=> GDP + Orthophosphate + N6-(1,2-Dicarboxyethyl)-AMP (R01135, EC 6.3.4.4). Catalysed by adenylosuccinate synthase: I6J18_14585.
2. N6-(1,2-Dicarboxyethyl)-AMP => AMP. N6-(1,2-Dicarboxyethyl)-AMP <=> Fumarate + AMP (R01083, EC 4.3.2.2). Catalysed by adenylosuccinate lyase: purB.
3. AMP <=> ADP. ATP + AMP <=> 2 ADP (R00127, EC 2.7.4.3). Catalysed by adenylate kinase: I6J18_13695.
4. ADP <=> ATP. ATP + NDP <=> ADP + Nucleoside triphosphate (R00331, EC 2.7.4.6). Catalysed by nucleoside-diphosphate kinase: ndk.

Reaction sequence 4
1. ADP => dADP. dADP + Thioredoxin disulfide + H2O <=> Thioredoxin + ADP (R02017, EC 1.17.4.1). Catalysed by ribonucleoside-diphosphate reductase alpha chain: I6J18_10335, I6J18_20805; ribonucleoside-diphosphate reductase beta chain: I6J18_03815, I6J18_10340.
2. dADP <=> dATP. ATP + dADP <=> ADP + dATP (R01137, EC 2.7.4.6). Catalysed by nucleoside-diphosphate kinase: ndk.
3. New starting compound: GDP => dGDP. dGDP + Thioredoxin disulfide + H2O <=> GDP + Thioredoxin (R02019, EC 1.17.4.1). Catalysed by ribonucleoside-diphosphate reductase alpha chain: I6J18_10335, I6J18_20805; ribonucleoside-diphosphate reductase beta chain: I6J18_03815, I6J18_10340.
4. dGDP <=> dGTP. ATP + dGDP <=> ADP + dGTP (R01857, EC 2.7.4.6). Catalysed by nucleoside-diphosphate kinase: ndk.
5. New starting compound: CDP => dCDP. dCDP + Thioredoxin disulfide + H2O <=> Thioredoxin + CDP (R02024, EC 1.17.4.1). Catalysed by ribonucleoside-diphosphate reductase alpha chain: I6J18_10335, I6J18_20805; ribonucleoside-diphosphate reductase beta chain: I6J18_03815, I6J18_10340.
6. dCDP => dCTP. ATP + dCDP <=> ADP + dCTP (R02326, EC 2.7.4.6). Catalysed by nucleoside-diphosphate kinase: ndk.
7. New starting compound: UDP => dUDP. dUDP + Thioredoxin disulfide + H2O <=> Thioredoxin + UDP (R02018, EC 1.17.4.1). Catalysed by ribonucleoside-diphosphate reductase alpha chain: I6J18_10335, I6J18_20805; ribonucleoside-diphosphate reductase beta chain: I6J18_03815, I6J18_10340.
8. dUDP => dUTP. ATP + dUDP <=> ADP + dUTP (R02331, EC 2.7.4.6). Catalysed by nucleoside-diphosphate kinase: ndk.

Further reactions
Adenosine => Inosine. Adenosine + H2O <=> Inosine + Ammonia (R01560, EC 3.5.4.4). Catalysed by purine-nucleoside/S-methyl-5'-thioadenosine phosphorylase / adenosine deaminase: pgeF (I6J18_07095).
Inosine <=> Hypoxanthine. Inosine + Orthophosphate <=> Hypoxanthine + alpha-D-Ribose 1-phosphate (R01863, EC 2.4.2.1). Catalysed by purine-nucleoside phosphorylase: I6J18_21310; purine-nucleoside phosphorylase: I6J18_05690, deoD (I6J18_22365); purine-nucleoside/S-methyl-5'-thioadenosine phosphorylase / adenosine deaminase: pgeF.
Guanosine <=> Guanine. Guanosine + Orthophosphate <=> Guanine + alpha-D-Ribose 1-phosphate (R02147, EC 2.4.2.1). Catalysed by purine-nucleoside phosphorylase: I6J18_21310; purine-nucleoside phosphorylase: I6J18_05690, deoD; purine-nucleoside/S-methyl-5'-thioadenosine phosphorylase / adenosine deaminase: pgeF.
D-Ribose 5-phosphate => 5-Phospho-alpha-D-ribose 1-diphosphate. ATP + D-Ribose 5-phosphate <=> AMP + 5-Phospho-alpha-D-ribose 1-diphosphate (R01049, EC 2.7.6.1). Catalysed by ribose-phosphate pyrophosphokinase: I6J18_14185.
1-(5'-Phosphoribosyl)-5-amino-4-imidazolecarboxamide <=> 5-Amino-4-imidazolecarboxyamide. 1-(5'-Phosphoribosyl)-5-amino-4-imidazolecarboxamide + Diphosphate <=> 5-Amino-4-imidazolecarboxyamide + 5-Phospho-alpha-D-ribose 1-diphosphate (R04378, EC 2.4.2.7). Catalysed by adenine phosphoribosyltransferase: I6J18_19335.
Adenine => Hypoxanthine. Adenine + H2O <=> Hypoxanthine + Ammonia (R01244, EC 3.5.4.2). Catalysed by adenine deaminase: ade (I6J18_03665), I6J18_12255.
Hypoxanthine => IMP. IMP + Diphosphate <=> Hypoxanthine + 5-Phospho-alpha-D-ribose 1-diphosphate (R01132, EC 2.4.2.8). Catalysed by hypoxanthine phosphoribosyltransferase: hpt (I6J18_14090).
Adenine <=> Deoxyadenosine. Deoxyadenosine + Orthophosphate <=> Adenine + 2-Deoxy-D-ribose 1-phosphate (R02557, EC 2.4.2.1). Catalysed by purine-nucleoside phosphorylase: I6J18_21310; purine-nucleoside phosphorylase: I6J18_05690, deoD.
Deoxyadenosine => dAMP. ATP + Deoxyadenosine <=> ADP + dAMP (R02089, EC 2.7.1.76). Catalysed by deoxyadenosine/deoxycytidine kinase: I6J18_14380.
dAMP <=> dADP. ATP + dAMP <=> ADP + dADP (R01547, EC 2.7.4.3). Catalysed by adenylate kinase: I6J18_13695.
Deoxyinosine <=> Hypoxanthine. Deoxyinosine + Orthophosphate <=> Hypoxanthine + 2-Deoxy-D-ribose 1-phosphate (R02748, EC 2.4.2.1). Catalysed by purine-nucleoside phosphorylase: I6J18_21310; purine-nucleoside phosphorylase: I6J18_05690, deoD.
AMP <=> Adenine. AMP + Diphosphate <=> Adenine + 5-Phospho-alpha-D-ribose 1-diphosphate (R00190, EC 2.4.2.7). Catalysed by adenine phosphoribosyltransferase: I6J18_19335.
Adenosine <=> Adenine. Adenosine + Orthophosphate <=> Adenine + alpha-D-Ribose 1-phosphate (R01561, EC 2.4.2.1). Catalysed by purine-nucleoside phosphorylase: I6J18_21310; purine-nucleoside phosphorylase: I6J18_05690, deoD; purine-nucleoside/S-methyl-5'-thioadenosine phosphorylase / adenosine deaminase: pgeF.
Xanthine => Xanthosine 5'-phosphate. Xanthosine 5'-phosphate + Diphosphate <=> Xanthine + 5-Phospho-alpha-D-ribose 1-diphosphate (R02142, EC 2.4.2.22, 2.4.2.8). Catalysed by hypoxanthine phosphoribosyltransferase: hpt; xanthine phosphoribosyltransferase: I6J18_21940.
Xanthosine <=> Xanthine. Xanthosine + Orthophosphate <=> Xanthine + alpha-D-Ribose 1-phosphate (R02297, EC 2.4.2.1). Catalysed by purine-nucleoside phosphorylase: I6J18_21310; purine-nucleoside phosphorylase: I6J18_05690, deoD.
P1,P4-Bis(5'-adenosyl)tetraphosphate => ADP. P1,P4-Bis(5'-adenosyl)tetraphosphate + H2O <=> 2 ADP (R00125, EC 3.6.1.41). Catalysed by bis(5'-nucleosyl)-tetraphosphatase (symmetrical): yqeK (I6J18_20225).
GMP => IMP. IMP + Ammonia + NADP+ <=> GMP + NADPH + H+ (R01134, EC 1.7.1.7). Catalysed by GMP reductase: guaC (I6J18_04660).
Guanine => GMP. GMP + Diphosphate <=> Guanine + 5-Phospho-alpha-D-ribose 1-diphosphate (R01229, EC 2.4.2.22, 2.4.2.8). Catalysed by hypoxanthine phosphoribosyltransferase: hpt; xanthine phosphoribosyltransferase: I6J18_21940.
dGTP => dGMP. dGTP + H2O <=> dGMP + Diphosphate (R01855, EC 3.6.1.-). Catalysed by XTP/dITP diphosphohydrolase: I6J18_18875.
Deoxyguanosine <=> dGMP. ATP + Deoxyguanosine <=> ADP + dGMP (R01967, EC 2.7.1.113). Catalysed by deoxyguanosine kinase: I6J18_14375.
dGMP <=> dGDP. ATP + dGMP <=> ADP + dGDP (R02090, EC 2.7.4.8). Catalysed by guanylate kinase: gmk.
N6-Succino-2-amino-2'-deoxyadenylate => dZMP. N6-Succino-2-amino-2'-deoxyadenylate <=> dZMP + Fumarate (R12851, EC 4.3.2.2). Catalysed by adenylosuccinate lyase: purB.
dZMP => dZDP. dZMP + ATP <=> dZDP + ADP (R12852, EC 2.7.4.8). Catalysed by guanylate kinase: gmk.
dZDP => dZTP. dZDP + ATP <=> dZTP + ADP (R12853, EC 2.7.4.6). Catalysed by nucleoside-diphosphate kinase: ndk.
Deoxyguanosine <=> Guanine. Deoxyguanosine + Orthophosphate <=> Guanine + 2-Deoxy-D-ribose 1-phosphate (R01969, EC 2.4.2.1). Catalysed by purine-nucleoside phosphorylase: I6J18_21310; purine-nucleoside phosphorylase: I6J18_05690, deoD.
GTP => Guanosine 3'-diphosphate 5'-triphosphate. ATP + GTP <=> AMP + Guanosine 3'-diphosphate 5'-triphosphate (R00429, EC 2.7.6.5). Catalysed by GTP diphosphokinase / guanosine-3',5'-bis(diphosphate) 3'-diphosphatase: I6J18_19340; GTP pyrophosphokinase: I6J18_02875, I6J18_09465.
Guanosine 3',5'-bis(diphosphate) <=> GDP. Guanosine 3',5'-bis(diphosphate) + H2O <=> GDP + Diphosphate (R00336, EC 3.1.7.2). Catalysed by GTP diphosphokinase / guanosine-3',5'-bis(diphosphate) 3'-diphosphatase: I6J18_19340.
ITP => IDP. ITP + H2O <=> IDP + Orthophosphate (R00719, EC 3.6.1.73). Catalysed by inosine/xanthosine triphosphatase: I6J18_18120.
IDP <=> ITP. ATP + IDP <=> ADP + ITP (R00722, EC 2.7.4.6). Catalysed by nucleoside-diphosphate kinase: ndk.
ITP => IMP. ITP + H2O <=> IMP + Diphosphate (R00720, EC 3.6.1.66). Catalysed by XTP/dITP diphosphohydrolase: I6J18_18875.
ADP-ribose => D-Ribose 5-phosphate. ADP-ribose + H2O <=> AMP + D-Ribose 5-phosphate (R01054, EC 3.6.1.13, 3.6.1.-). Catalysed by ADP-ribose diphosphatase: I6J18_21270.
alpha-D-Ribose 1-phosphate <=> D-Ribose 5-phosphate (R01057, EC 5.4.2.2, 5.4.2.7). Catalysed by phosphoglucomutase: I6J18_10455; phosphopentomutase: deoB (I6J18_21305).
XTP => Xanthosine 5'-phosphate. XTP + H2O <=> Xanthosine 5'-phosphate + Diphosphate (R02720, EC 3.6.1.66). Catalysed by XTP/dITP diphosphohydrolase: I6J18_18875.
dIDP <=> dITP. ATP + dIDP <=> ADP + dITP (R03530, EC 2.7.4.6). Catalysed by nucleoside-diphosphate kinase: ndk.
dITP => 2'-Deoxyinosine 5'-phosphate. dITP + H2O <=> 2'-Deoxyinosine 5'-phosphate + Diphosphate (R03531, EC 3.6.1.66). Catalysed by XTP/dITP diphosphohydrolase: I6J18_18875.
2',3'-Cyclic AMP => 3'-AMP. 2',3'-Cyclic AMP + H2O <=> 3'-AMP (R03537, EC 3.1.4.16). Catalysed by 2',3'-cyclic-nucleotide 2'-phosphodiesterase / 3'-nucleotidase: I6J18_17385; 2',3'-cyclic-nucleotide 2'-phosphodiesterase: I6J18_06225.
3'-AMP => Adenosine. 3'-AMP + H2O <=> Adenosine + Orthophosphate (R01562, EC 3.1.3.6). Catalysed by 2',3'-cyclic-nucleotide 2'-phosphodiesterase / 3'-nucleotidase: I6J18_17385.
2',3'-Cyclic GMP => Guanosine 3'-phosphate. 2',3'-Cyclic GMP + H2O <=> Guanosine 3'-phosphate (R05135, EC 3.1.4.16). Catalysed by 2',3'-cyclic-nucleotide 2'-phosphodiesterase / 3'-nucleotidase: I6J18_17385; 2',3'-cyclic-nucleotide 2'-phosphodiesterase: I6J18_06225.
Guanosine 3'-phosphate => Guanosine. Guanosine 3'-phosphate + H2O <=> Guanosine + Orthophosphate (R02148, EC 3.1.3.6). Catalysed by 2',3'-cyclic-nucleotide 2'-phosphodiesterase / 3'-nucleotidase: I6J18_17385.

Name of this pathway: Purine metabolism - Peribacillus psychrosaccharolyticus
KEGG pathway ppsr00230
Class: Metabolism > Nucleotide metabolism

Modules complete in this genome
De novo purine biosynthesis, PRPP + glutamine => IMP (M00048)
Adenine ribonucleotide biosynthesis, IMP => ADP,ATP (M00049)
Guanine ribonucleotide biosynthesis, IMP => GDP,GTP (M00050)
Deoxyribonucleotide biosynthesis, ADP/GDP/CDP/UDP => dATP/dGTP/dCTP/dUTP (M00053)
PRPP biosynthesis, ribose-5P => PRPP (M00005)
